Solute transport > carrier-mediated transport > DMT superfamily > NST-TPT group > nucleotide sugar transporter (UTR6)
Populus trichocarpa, MapMan bin assignment (PLAZA 5.0)

Identifier: 24.2.1.1.6
Parent bin: Solute transport > carrier-mediated transport > DMT superfamily > NST-TPT group

Genes assigned to this bin (3):
- LOC7464599 (CMP-sialic acid transporter 2)
- LOC18106967 (CMP-sialic acid transporter 3)
- LOC7462117 (CMP-sialic acid transporter 2)
